One carbon pool by folate - Phaeobacter piscinae
KEGG pathway ppic00670
Organism: Phaeobacter piscinae (Prokaryotes > Bacteria > Alphaproteobacteria > Phaeobacter)
Projected from a reference pathway through KEGG orthologs, so not all of it need apply to this organism.
Class: Metabolism > Metabolism of cofactors and vitamins

C1-unit interconversion, prokaryotes (module M00140, complete in this genome)
1) Tetrahydrofolate <=> 5,10-Methylenetetrahydrofolate. 5,10-Methylenetetrahydrofolate + Glycine + H2O <=> Tetrahydrofolate + L-Serine (R00945, EC 2.1.2.1). Catalysed by glycine hydroxymethyltransferase: glyA (PhaeoP14_01107), PhaeoP14_02244.
2) 5,10-Methylenetetrahydrofolate <=> 5,10-Methenyltetrahydrofolate. 5,10-Methylenetetrahydrofolate + NADP+ <=> 5,10-Methenyltetrahydrofolate + NADPH (R01220, EC 1.5.1.5). Catalysed by methylenetetrahydrofolate dehydrogenase (NADP+) / methenyltetrahydrofolate cyclohydrolase: folD (PhaeoP14_00523).
3) 5,10-Methenyltetrahydrofolate <=> 10-Formyltetrahydrofolate. 5,10-Methenyltetrahydrofolate + H2O <=> 10-Formyltetrahydrofolate + H+ (R01655, EC 3.5.4.9). Catalysed by methylenetetrahydrofolate dehydrogenase (NADP+) / methenyltetrahydrofolate cyclohydrolase: folD.
4) 10-Formyltetrahydrofolate <=> Tetrahydrofolate. Tetrahydrofolate + Formate + ATP <=> ADP + Orthophosphate + 10-Formyltetrahydrofolate (R00943, EC 6.3.4.3). Catalysed by formate--tetrahydrofolate ligase: fhs (PhaeoP14_00521).

Betaine biosynthesis, choline => betaine (module M00555, complete in this genome)
1) Choline => Betaine aldehyde. Choline + Acceptor <=> Betaine aldehyde + Reduced acceptor (R01025, EC 1.1.99.1). Catalysed by choline dehydrogenase: betA (PhaeoP14_01977).
2) Betaine aldehyde => Betaine. Betaine aldehyde + NAD+ + H2O <=> Betaine + NADH + 2 H+ (R02565, EC 1.2.1.8). Catalysed by betaine-aldehyde dehydrogenase: betB2 (PhaeoP14_01978). Alternatively: Betaine aldehyde + NADP+ + H2O <=> Betaine + NADPH + 2 H+ (R02566, EC 1.2.1.8). Catalysed by betaine-aldehyde dehydrogenase: betB2.

Methionine degradation (module M00035, partly present)
1) L-Methionine => S-Adenosyl-L-methionine. Orthophosphate + Diphosphate + S-Adenosyl-L-methionine <=> ATP + L-Methionine + H2O (R00177, EC 2.5.1.6). Catalysed by S-adenosylmethionine synthetase: metK (PhaeoP14_00397).
2) S-Adenosyl-L-methionine => S-Adenosyl-L-homocysteine. S-Adenosyl-L-methionine + DNA cytosine <=> S-Adenosyl-L-homocysteine + 5-Methylcytosine in DNA (R04858, EC 2.1.1.37). Catalysed by DNA (cytosine-5)-methyltransferase 1: naeIM (PhaeoP14_00859), naeIM (PhaeoP14_03945).
3) S-Adenosyl-L-homocysteine => L-Homocysteine. S-Adenosyl-L-homocysteine + H2O <=> Adenosine + L-Homocysteine (R00192, EC 3.13.2.1). Catalysed by adenosylhomocysteinase: ahcY (PhaeoP14_03351).
4) L-Serine + L-Homocysteine => L-Cystathionine. Reaction R01290. No gene is listed for this step.

Further reactions
* N,N-Dimethylglycine => Sarcosine. N,N-Dimethylglycine + Tetrahydrofolate + Electron-transferring flavoprotein <=> Sarcosine + 5,10-Methylenetetrahydrofolate + Reduced electron-transferring flavoprotein (R01565, EC 1.5.8.4). Catalysed by dimethylglycine dehydrogenase: dmgdH1 (PhaeoP14_01307), dmgdH3 (PhaeoP14_02584), dmgdH4 (PhaeoP14_03111), dmgdH (PhaeoP14_03603).
* 5-Methyltetrahydrofolate <=> Tetrahydrofolate. 5-Methyltetrahydrofolate + L-Homocysteine <=> Tetrahydrofolate + L-Methionine (R00946, EC 2.1.1.13). Catalysed by 5-methyltetrahydrofolate--homocysteine methyltransferase: PhaeoP14_01258, PhaeoP14_01506.
* Tetrahydrofolate <=> 5,10-Methylenetetrahydrofolate. [Protein]-S8-aminomethyldihydrolipoyllysine + Tetrahydrofolate <=> Dihydrolipoylprotein + 5,10-Methylenetetrahydrofolate + Ammonia (R04125, EC 2.1.2.10). Catalysed by glycine cleavage system T protein (aminomethyltransferase): gcvT (PhaeoP14_03794).
* 5,10-Methylenetetrahydrofolate <=> Dihydrofolate. dUMP + 5,10-Methylenetetrahydrofolate <=> Dihydrofolate + dTMP (R02101, EC 2.1.1.45). Catalysed by thymidylate synthase: thyA (PhaeoP14_01929).
* Dihydrofolate <=> Tetrahydrofolate. Tetrahydrofolate + NAD+ <=> Dihydrofolate + NADH + H+ (R00936, EC 1.5.1.3). Catalysed by dihydrofolate reductase: folA_2 (PhaeoP14_01928).
* Dihydrofolate <=> Tetrahydrofolate. Tetrahydrofolate + NADP+ <=> Dihydrofolate + NADPH + H+ (R00939, EC 1.5.1.3). Catalysed by dihydrofolate reductase: folA_2.
* 5,10-Methylenetetrahydrofolate => 5-Methyltetrahydrofolate. 5-Methyltetrahydrofolate + NAD+ <=> 5,10-Methylenetetrahydrofolate + NADH + H+ (R07168, EC 1.5.1.54). Catalysed by methylenetetrahydrofolate reductase (NADH): metF (PhaeoP14_01089), PhaeoP14_01507.
* 5,10-Methenyltetrahydrofolate => Folinic acid. Folinic acid <=> 5,10-Methenyltetrahydrofolate + H2O (R02300, EC 2.1.2.10). Catalysed by glycine cleavage system T protein (aminomethyltransferase): gcvT.
* Folinic acid => 5,10-Methenyltetrahydrofolate. ATP + Folinic acid + H+ <=> ADP + Orthophosphate + 5,10-Methenyltetrahydrofolate (R02301, EC 6.3.3.2). Catalysed by 5-formyltetrahydrofolate cyclo-ligase: PhaeoP14_01995.
* 5,10-Methenyltetrahydrofolate => Tetrahydrofolate. 5'-Phosphoribosylglycinamide + 5,10-Methenyltetrahydrofolate + H2O <=> 5'-Phosphoribosyl-N-formylglycinamide + Tetrahydrofolate (R04326, EC 2.1.2.2). Catalysed by phosphoribosylglycinamide formyltransferase 1: purN (PhaeoP14_01247).
* 10-Formyltetrahydrofolate <=> Tetrahydrofolate. 10-Formyltetrahydrofolate + 5'-Phosphoribosylglycinamide <=> Tetrahydrofolate + 5'-Phosphoribosyl-N-formylglycinamide (R04325, EC 2.1.2.2). Catalysed by phosphoribosylglycinamide formyltransferase 1: purN.
* 10-Formyltetrahydrofolate <=> Tetrahydrofolate. 10-Formyltetrahydrofolate + 1-(5'-Phosphoribosyl)-5-amino-4-imidazolecarboxamide <=> Tetrahydrofolate + 1-(5'-Phosphoribosyl)-5-formamido-4-imidazolecarboxamide (R04560, EC 2.1.2.3). Catalysed by phosphoribosylaminoimidazolecarboxamide formyltransferase / IMP cyclohydrolase: purH (PhaeoP14_03085).
* Folate => Tetrahydrofolate. Tetrahydrofolate + 2 NAD+ <=> Folate + 2 NADH + 2 H+ (R00937, EC 1.5.1.3). Catalysed by dihydrofolate reductase: folA_2.
* Folate => Tetrahydrofolate. Tetrahydrofolate + 2 NADP+ <=> Folate + 2 NADPH + 2 H+ (R00940, EC 1.5.1.3). Catalysed by dihydrofolate reductase: folA_2.
* Folate <=> Dihydrofolate. Dihydrofolate + NAD+ <=> Folate + NADH + H+ (R02235, EC 1.5.1.3). Catalysed by dihydrofolate reductase: folA_2.
* Folate <=> Dihydrofolate. Dihydrofolate + NADP+ <=> Folate + NADPH + H+ (R02236, EC 1.5.1.3). Catalysed by dihydrofolate reductase: folA_2.

Other genes on the map
* gcvP_1 (PhaeoP14_00480): glycine dehydrogenase [K00281; EC 1.4.4.2]
* gcvP_2 (PhaeoP14_03792): glycine dehydrogenase [K00281; EC 1.4.4.2]
* lpd2 (PhaeoP14_00275): dihydrolipoyl dehydrogenase 2 [K00382; EC 1.8.1.4]
* lpdA2 (PhaeoP14_01637): dihydrolipoyl dehydrogenase LpdA [K00382; EC 1.8.1.4]
* lpdA (PhaeoP14_03797): dihydrolipoyl dehydrogenase LpdA [K00382; EC 1.8.1.4]
* gcvH_1 (PhaeoP14_00479): glycine cleavage system protein GcvH [K02437]
* gcvH_2 (PhaeoP14_03793): glycine cleavage system protein GcvH [K02437]

Modules complete in this genome
* C1-unit interconversion, prokaryotes (M00140)
* Betaine biosynthesis, choline => betaine (M00555)
* Glycine cleavage system (M00621)
